Organism: Aspergillus sclerotioniger CBS 115572. Proteins placed by automatic annotation (unreviewed entries).

Sub-pathway: isopentenyl diphosphate from (R)-mevalonate
Step 1 of 3: mevalonate kinase (EC 2.7.1.36). Genes: BO94DRAFT_459513 (A0A317X7K7)
  (R)-mevalonate + ATP = (R)-5-phosphomevalonate + ADP + H(+) [RHEA:17065]
Step 2 of 3: phosphomevalonate kinase (EC 2.7.4.2). Genes: BO94DRAFT_458498 (A0A317XC12)
  (R)-5-phosphomevalonate + ATP = (R)-5-diphosphomevalonate + ADP [RHEA:16341]
Step 3 of 3: diphosphomevalonate decarboxylase (EC 4.1.1.33). Genes: BO94DRAFT_532631 (A0A317X7U3)
  (R)-5-diphosphomevalonate + ATP = isopentenyl diphosphate + ADP + CO2 + phosphate [RHEA:23732]

Pathway: isopentenyl diphosphate biosynthesis via mevalonate pathway (isoprenoid biosynthesis) in Aspergillus sclerotioniger CBS 115572.
